1499973.35 (emmamglass/ProbioticsAndWomensHealth): Peptidoglycan biosynthesis
Organism: Escherichia marmotae
6 reactions and 12 genes.
The model file names no subsystems; reactions are grouped by the subsystem or pathway that their identifiers have in BiGG, VMH, KEGG or MetaCyc, so a group may be only a fragment of its pathway.
Identifiers like hmo:HM1_1592 are KEGG genes, often of other species, which seem to stand in for this genome's matching genes.

- UDP-N-acetylmuramoyl-L-alanyl-D-glutamyl-L-lysine + ATP + Ala-Ala <=> UDP-N-acetylmuramoyl-L-alanyl-D-glutamyl-L-lysyl-D-alanyl-D-alanine + ADP + Phosphate + H+ in the cytosol. Udp-N-Acetylmuramoyl-L-Alanyl-D-Glutamyl-L-Lysine:Alanyl-D-Alanine Ligase (Adp-Forming) (EC 6.3.2.10), encoded by hmo:HM1_1592 or halk:CUU95_12670 or net:Neut_0908 or ema:C1192_12540.
- Bactoprenyl diphosphate + H2O => Phosphate + 2 H+ + Undecaprenylphosphate in the cytosol. Undecaprenyl-diphosphate phosphohydrolase (EC 3.6.1.27), encoded by tmai:FVE67_06405 or ema:C1192_08090 or vil:CFK37_19065 or psed:DM292_00360 or ema:C1192_20215.
- UDPMurAc(oyl-L-Ala-D-gamma-Glu-L-Lys-D-Ala-D-Ala) + Undecaprenylphosphate <=> MurAc(oyl-L-Ala-D-gamma-Glu-L-Lys-D-Ala-D-Ala)-diphospho- undecaprenol + UMP in the cytosol. Udpmurac(Oyl-L-Ala-D-Gamma-Glu-L-Lys-D-Ala-D-Ala):Undecaprenyl-Phosphate Phospho-N-Acetylmuramoyl-Pentapeptide-Transferase (EC 2.7.8.13), encoded by ema:C1192_12535.
- Undecaprenylphosphate + UDP-N-acetylmuramoyl-L-alanyl-D-glutamyl-6-carboxy-L-lysyl-D-alanyl- D-alanine <=> UMP + Undecaprenyl-diphospho-N-acetylmuramoyl-L-alanyl-D-glutamyl-meso-2-6-diaminopimeloyl-D-alanyl-D-alanine in the cytosol. Udp-N-Acetylmuramoyl-L-Alanyl-Gamma-D-Glutamyl-Meso-2,6-Diaminopimeloyl-D-Alanyl-D-Alanine:Undecaprenyl-Phosphate Phospho-N-Acetylmuramoyl-Pentapeptide-Transferase (EC 2.7.8.13), encoded by ema:C1192_12535.
- Undecaprenyl-diphospho-N-acetylmuramoyl-L-alanyl-D-glutamyl-meso-2-6-diaminopimeloyl-D-alanyl-D-alanine + UDP-N-acetylglucosamine <=> Undecaprenyl-diphospho-N-acetylmuramoyl--N-acetylglucosamine-L-ala-D-glu-meso-2-6-diaminopimeloyl-D-ala-D-ala + UDP in the cytosol. Udp-N-Acetyl-D-Glucosamine:Undecaprenyl-Diphospho-N-Acetylmuramoyl-L-Alanyl-Gamma-D-Glutamyl-Meso-2,6-Diaminopimeloyl-D-Alanyl-D-Alanine 4-Beta-N-Acetylglucosaminlytransferase (EC 2.4.1.227), encoded by ema:C1192_12520 or lxy:O159_16300.
- MurAc(oyl-L-Ala-D-gamma-Glu-L-Lys-D-Ala-D-Ala)-diphospho- undecaprenol + UDP-N-acetylglucosamine <=> Undecaprenyl-diphospho-N-acetylmuramoyl-(N-acetylglucosamine)-L-alanyl-gamma-D-glutamyl-L-lysyl-D-alanyl-D-alanine + UDP in the cytosol. Udp-N-Acetyl-D-Glucosamine:N-Acetyl-Alpha-D-Muramyl(Oyl-L-Ala-Gamma-D-Glu-L-Lys-D-Ala-D-Ala)-Diphosphoundecaprenol 4-Beta-N-Acetylglucosaminlytransferase (EC 2.4.1.227), encoded by ema:C1192_12520 or lxy:O159_16300.